Organism: Strigamia maritima. Proteins placed by automatic annotation (unreviewed entries).

Sub-pathway: FMN from riboflavin (ATP route)
Step 1 of 1: riboflavin kinase (EC 2.7.1.26). Genes: SMAR006657 (T1IZI2)
  riboflavin + ATP = FMN + ADP + H(+) [RHEA:14357]

Pathway: FMN biosynthesis (cofactor biosynthesis) in Strigamia maritima.
